Protein biosynthesis > aminoacyl-tRNA synthetase activities > asparagine-tRNA ligase
Petunia axillaris, MapMan bin assignment (PLAZA 5.0)

Identifier: 17.2.3
Parent bin: Protein biosynthesis > aminoacyl-tRNA synthetase activities

Genes assigned to this bin (5):
Peaxi162Scf00761g00051, Peaxi162Scf00076g00920, Peaxi162Scf00054g00197, Peaxi162Scf00249g00062, Peaxi162Scf00171g00129
